Regulatory network of nutrient accumulation

Organism: Brachypodium distachyon
Source: Plant Reactome R-BDI-9626305

Inferred computationally, by protein orthology, from the curated rice pathway; names of forms and residue numbers follow that pathway's proteins.

Part of: Seed development
Sub-pathways:
- Starch biosynthesis

Steps (the source gives no order; links and order are inferred where one step's product is used by another):

(1) Physical interaction of GPA3 with VPS9A
Equation: LOC104584739 [trans-Golgi network membrane] + LOC100836925 [cytosol] → GPA3-VPS9a complex [trans-Golgi network membrane]
Where:
  GPA3-VPS9a complex = complex of LOC104584739, LOC100836925
Next: step 2, step 3

(2) Conversion of Rab5a:GDP into Rab5a:GTP
Equation: Rab5a:GDP [Golgi-associated vesicle] + GTP [cytosol] → Rab5a:GTP [Golgi-associated vesicle] + GDP [cytosol]
Positive regulators: GPA3-VPS9a complex [trans-Golgi network membrane]
Where:
  Rab5a:GDP = complex of LOC100845928, GDP
  Rab5a:GTP = complex of LOC100845928, GTP
Next: step 3

(3) Physical interaction of GPA3 with Rab5a via VPS9a
Equation: GPA3-VPS9a complex [trans-Golgi network membrane] + Rab5a:GTP [Golgi-associated vesicle] → GPA3-VPS9a-Rab5a:GTP [Golgi-associated vesicle]
Where:
  GPA3-VPS9a-Rab5a:GTP = complex of GPA3-VPS9a complex, Rab5a:GTP

(4) Synthesis of highly branched alpha-glucan
Equation: a 1,4-alpha-D-glucan → a 1,4-alpha-D-glucan
Compartment: plastid stroma
Enzyme or catalyst: BE, 1,4-alpha-glucan branching enzyme activity (EC 2.4.1.18)
Where:
  a 1,4-alpha-D-glucan = (1->4)-alpha-D-glucan
  BE = any of LOC100841615, LOC100841966
Next: step 7, step 5

(5) Synthesis of amylose
Equation: ADP-alpha-D-glucose + a 1,4-alpha-D-glucan → ADP + amylose
Compartment: plastid stroma
Enzyme or catalyst: LOC100832486, alpha-1,4-glucan glucosyltransferase (NDP-glucose donor) activity (EC 2.4.1.242)
Where:
  ADP-alpha-D-glucose = ADP alpha-D-glucoside
Next: step 6

(6) Conversion of amylose to amylopectin
Equation: amylose → amylopectin
Compartment: plastid stroma

(7) Synthesis of amylopectin
Equation: a 1,4-alpha-D-glucan → amylopectin
Compartment: plastid stroma
Enzyme or catalyst: LOC100831209, isoamylase activity (EC 3.2.1.68)

Participating genes (sub-pathways included) (29): LOC100821718, LOC100822651, LOC100824186, LOC100825202, LOC100825259, LOC100826095, LOC100826523, LOC100828045, LOC100830471, LOC100830583, LOC100831135, LOC100831209, LOC100832486, LOC100832788, LOC100834221, LOC100835372, LOC100836636, LOC100836925, LOC100837929, LOC100838190, LOC100839765, LOC100841615, LOC100841901, LOC100841966, LOC100842237, LOC100843277, LOC100845876, LOC100845928, LOC104584739